Carbohydrate metabolism > plastidial glycolysis > glyceraldehyde 3-phosphate dehydrogenase
Lonicera japonica, MapMan bin assignment (PLAZA 5.0)

Identifier: 3.12.4
Parent bin: Carbohydrate metabolism > plastidial glycolysis

Genes assigned to this bin (1):
- Lj2C12T18
